Valine, leucine and isoleucine degradation - Devosia neptuniae
KEGG pathway dnp00280
Organism: Devosia neptuniae (Prokaryotes > Bacteria > Alphaproteobacteria > Devosia)
Projected from a reference pathway through KEGG orthologs, so not all of it need apply to this organism.
Class: Metabolism > Amino acid metabolism

Propanoyl-CoA metabolism, propanoyl-CoA => succinyl-CoA (module M00741, complete in this genome):
Step 1: Propanoyl-CoA => (S)-Methylmalonyl-CoA. ATP + Propanoyl-CoA + HCO3- <=> ADP + Orthophosphate + (S)-Methylmalonyl-CoA (R01859, EC 6.4.1.3). Catalysed by propionyl-CoA carboxylase alpha subunit: N8A98_13510; propionyl-CoA carboxylase beta subunit: N8A98_13500.
Step 2: (S)-Methylmalonyl-CoA <=> (R)-Methylmalonyl-CoA. (R)-Methylmalonyl-CoA <=> (S)-Methylmalonyl-CoA (R02765, EC 5.1.99.1). Catalysed by methylmalonyl-CoA/ethylmalonyl-CoA epimerase: mce (N8A98_13520).
Step 3: (R)-Methylmalonyl-CoA <=> Succinyl-CoA (R00833, EC 5.4.99.2). Catalysed by methylmalonyl-CoA mutase: scpA (N8A98_13515).

Further reactions:
* L-Leucine <=> 4-Methyl-2-oxopentanoate. L-Leucine + 2-Oxoglutarate <=> 4-Methyl-2-oxopentanoate + L-Glutamate (R01090, EC 2.6.1.42). Catalysed by branched-chain amino acid aminotransferase: N8A98_14965.
* Enzyme N6-(dihydrolipoyl)lysine => Enzyme N6-(lipoyl)lysine. Enzyme N6-(dihydrolipoyl)lysine + NAD+ <=> Enzyme N6-(lipoyl)lysine + NADH + H+ (R07618, EC 1.8.1.4). Catalysed by dihydrolipoyl dehydrogenase: lpdA (N8A98_13760), lpdA (N8A98_19215).
* 2-Methylbut-2-enoyl-CoA => (2S,3S)-3-Hydroxy-2-methylbutanoyl-CoA. (2S,3S)-3-Hydroxy-2-methylbutanoyl-CoA <=> 2-Methylbut-2-enoyl-CoA + H2O (R04204, EC 4.2.1.17). Catalysed by 3-hydroxyacyl-CoA dehydrogenase / enoyl-CoA hydratase / 3-hydroxybutyryl-CoA epimerase: N8A98_11745.
* (2S,3S)-3-Hydroxy-2-methylbutanoyl-CoA <=> 2-Methylacetoacetyl-CoA. (2S,3S)-3-Hydroxy-2-methylbutanoyl-CoA + NAD+ <=> 2-Methylacetoacetyl-CoA + NADH + H+ (R04203, EC 1.1.1.35). Catalysed by 3-hydroxyacyl-CoA dehydrogenase / enoyl-CoA hydratase / 3-hydroxybutyryl-CoA epimerase: N8A98_11745.
* Acetyl-CoA <=> Acetoacetyl-CoA. 2 Acetyl-CoA <=> CoA + Acetoacetyl-CoA (R00238, EC 2.3.1.9). Catalysed by acetyl-CoA C-acetyltransferase: N8A98_11750.
* 2-Methylprop-2-enoyl-CoA => (S)-3-Hydroxyisobutyryl-CoA. 2-Methylprop-2-enoyl-CoA + H2O <=> (S)-3-Hydroxyisobutyryl-CoA (R04224, EC 4.2.1.17). Catalysed by 3-hydroxyacyl-CoA dehydrogenase / enoyl-CoA hydratase / 3-hydroxybutyryl-CoA epimerase: N8A98_11745.
* (S)-Methylmalonate semialdehyde => Methylmalonate. (S)-Methylmalonate semialdehyde + NAD+ + H2O <=> Methylmalonate + NADH + H+ (R03869, EC 1.2.1.3). Catalysed by aldehyde dehydrogenase (NAD+): N8A98_06195.
* 3-Methylcrotonyl-CoA <=> 3-Hydroxyisovaleryl-CoA. 3-Hydroxyisovaleryl-CoA <=> 3-Methylcrotonyl-CoA + H2O (R04137, EC 4.2.1.17). Catalysed by 3-hydroxyacyl-CoA dehydrogenase / enoyl-CoA hydratase / 3-hydroxybutyryl-CoA epimerase: N8A98_11745.
* L-Valine <=> 3-Methyl-2-oxobutanoic acid. L-Valine + 2-Oxoglutarate <=> 3-Methyl-2-oxobutanoic acid + L-Glutamate (R01214, EC 2.6.1.42). Catalysed by branched-chain amino acid aminotransferase: N8A98_14965.
* 2-Methyl-3-oxopropanoate => Propanoyl-CoA. 2-Methyl-3-oxopropanoate + CoA + NAD+ <=> Propanoyl-CoA + CO2 + NADH + H+ (R00922, EC 1.2.1.27). Catalysed by malonate-semialdehyde dehydrogenase (acetylating) / methylmalonate-semialdehyde dehydrogenase: N8A98_07935, N8A98_13530.
* L-Isoleucine <=> (S)-3-Methyl-2-oxopentanoic acid. L-Isoleucine + 2-Oxoglutarate <=> (S)-3-Methyl-2-oxopentanoic acid + L-Glutamate (R02199, EC 2.6.1.42). Catalysed by branched-chain amino acid aminotransferase: N8A98_14965.
* L-3-Aminoisobutanoate <=> (S)-Methylmalonate semialdehyde. L-Alanine + (S)-Methylmalonate semialdehyde <=> Pyruvate + L-3-Aminoisobutanoate (R04187, EC 2.6.1.18). Catalysed by beta-alanine--pyruvate transaminase: N8A98_07930.
* L-3-Aminoisobutanoate <=> (S)-Methylmalonate semialdehyde. L-3-Aminoisobutanoate + 2-Oxoglutarate <=> (S)-Methylmalonate semialdehyde + L-Glutamate (R04188, EC 2.6.1.22). Catalysed by 4-aminobutyrate aminotransferase / (S)-3-amino-2-methylpropionate transaminase / 5-aminovalerate transaminase: gabT (N8A98_07255).

Modules complete in this genome:
* Propanoyl-CoA metabolism, propanoyl-CoA => succinyl-CoA (M00741)
